Polypeptide chain elongation in Weissella cibaria

Class: Protein biosynthesis. Proteins placed by automatic annotation (unreviewed entries).

Other members. Genes: efp (QX99_02009, A0A0D1LFE1)
